A KEGG organism pathway
Organism: Candidatus Andeanibacterium colombiense (Prokaryotes > Bacteria > Alphaproteobacteria > Andeanibacterium)
Projected from a reference pathway through KEGG orthologs, so not all of it need apply to this organism.

Reactions
* 4-Methylbenzyl alcohol => p-Tolualdehyde. 4-Methylbenzyl alcohol + NAD+ <=> p-Tolualdehyde + NADH + H+ (R05282, EC 1.1.1.90). Catalysed by aryl-alcohol dehydrogenase: P0Y56_07600, P0Y56_13500.
* 2-Methylbenzyl alcohol => 2-Methylbenzaldehyde. 2-Methylbenzyl alcohol + NAD+ <=> 2-Methylbenzaldehyde + NADH + H+ (R05348, EC 1.1.1.90). Catalysed by aryl-alcohol dehydrogenase: P0Y56_07600, P0Y56_13500.
* 3-Methylbenzyl alcohol => 3-Methylbenzaldehyde. 3-Methylbenzyl alcohol + NAD+ <=> 3-Methylbenzaldehyde + NADH + H+ (R05347, EC 1.1.1.90). Catalysed by aryl-alcohol dehydrogenase: P0Y56_07600, P0Y56_13500.
* 2-Hydroxy-5-methyl-cis,cis-muconate <=> 2-Oxo-5-methyl-cis-muconate (R05389, EC 5.3.2.6). Catalysed by 4-oxalocrotonate tautomerase: P0Y56_13730.
* Toluate => cis-1,2-Dihydroxy-4-methylcyclohexa-3,5-diene-1-carboxylate. Toluate + Oxygen + NADH + H+ <=> cis-1,2-Dihydroxy-4-methylcyclohexa-3,5-diene-1-carboxylate + NAD+ (R05290, EC 1.14.12.-). Catalysed by benzoate/toluate 1,2-dioxygenase subunit alpha: P0Y56_15140; benzoate/toluate 1,2-dioxygenase subunit beta: P0Y56_15145.
* o-Toluate => 1,2-Dihydroxy-6-methylcyclohexa-3,5-dienecarboxylate. o-Toluate + Oxygen + NADH + H+ <=> 1,2-Dihydroxy-6-methylcyclohexa-3,5-dienecarboxylate + NAD+ (R05428, EC 1.14.12.-). Catalysed by benzoate/toluate 1,2-dioxygenase subunit alpha: P0Y56_15140; benzoate/toluate 1,2-dioxygenase subunit beta: P0Y56_15145.
* m-Methylbenzoate => 1,6-Dihydroxy-5-methylcyclohexa-2,4-dienecarboxylate. m-Methylbenzoate + NADH + Oxygen + H+ <=> 1,6-Dihydroxy-5-methylcyclohexa-2,4-dienecarboxylate + NAD+ (R05665, EC 1.14.12.-). Catalysed by benzoate/toluate 1,2-dioxygenase subunit alpha: P0Y56_15140; benzoate/toluate 1,2-dioxygenase subunit beta: P0Y56_15145.
* Toluate => cis-1,2-Dihydroxy-4-methylcyclohexa-3,5-diene-1-carboxylate. Toluate + Oxygen + NADPH + H+ <=> cis-1,2-Dihydroxy-4-methylcyclohexa-3,5-diene-1-carboxylate + NADP+ (R05291, EC 1.14.12.-). Catalysed by benzoate/toluate 1,2-dioxygenase subunit alpha: P0Y56_15140; benzoate/toluate 1,2-dioxygenase subunit beta: P0Y56_15145.

This pathway is Xylene degradation - Candidatus Andeanibacterium colombiense.
KEGG pathway acob00622
Class: Metabolism > Xenobiotics biodegradation and metabolism
